Secondary bile acid biosynthesis - Martelella sp. AD-3
KEGG pathway maad00121
Organism: Martelella sp. AD-3 (Prokaryotes > Bacteria > Alphaproteobacteria > Martelella)
Derived from the reference map by orthology, which does not show that the pathway is active here.
Class: Metabolism > Lipid metabolism

[Genes]
  AZF01_05250: choloylglycine hydrolase [K01442; EC 3.5.1.24]
  AZF01_03040: hydrolase [K01442; EC 3.5.1.24]
  AZF01_16710: hypothetical protein [K01442; EC 3.5.1.24]
